Organism: Terasakiella magnetica. Proteins placed by automatic annotation (unreviewed entries).

Sub-pathway: isocitrate from oxaloacetate
Step 1 of 2: citrate synthase (unknown stereospecificity) (EC 2.3.3.16); citrate (Si)-synthase (EC 2.3.3.1). Genes: gltA (MTBPR1_10286, A0A1C3RCN6)
  oxaloacetate + acetyl-CoA + H2O = citrate + CoA + H(+) [RHEA:16845]
Step 2 of 2: aconitate hydratase (EC 4.2.1.3); 2-methylisocitrate dehydratase (EC 4.2.1.99). Genes: acnB (MTBPR1_110005, A0A1C3RE45)
  citrate = D-threo-isocitrate [RHEA:10336]
  (2S,3R)-3-hydroxybutane-1,2,3-tricarboxylate = 2-methyl-cis-aconitate + H2O [RHEA:17941]

Sub-pathway: succinate from succinyl-CoA (ligase route)
Step 1 of 1: succinate--CoA ligase (ADP-forming) (EC 6.2.1.5); succinate--CoA ligase (GDP-forming) (EC 6.2.1.4). Genes: sucD (MTBPR1_40236, A0A1C3RIX7)
  succinate + ATP + CoA = succinyl-CoA + ADP + phosphate [RHEA:17661]
  GTP + succinate + CoA = succinyl-CoA + GDP + phosphate [RHEA:22120]
Step 1 of 1: succinate--CoA ligase (ADP-forming) (EC 6.2.1.5); succinate--CoA ligase (GDP-forming) (EC 6.2.1.4); malate--CoA ligase (EC 6.2.1.9). Genes: sucC (MTBPR1_40237, A0A1C3RIX9)
  succinate + ATP + CoA = succinyl-CoA + ADP + phosphate [RHEA:17661]
  GTP + succinate + CoA = succinyl-CoA + GDP + phosphate [RHEA:22120]
  (S)-malate + ATP + CoA = (S)-malyl-CoA + ADP + phosphate [RHEA:26193]

Sub-pathway: fumarate from succinate (eukaryal route)
Step 1 of 1: succinate dehydrogenase (EC 1.3.5.1). Genes: sdhA (MTBPR1_40166, A0A1C3RIP6), sdhB (MTBPR1_40167, A0A1C3RIU4)
  a quinone + succinate = fumarate + a quinol [RHEA:40523]

Not placed at a step:
Other members. Genes: sdhD (MTBPR1_40165, A0A1C3RIP9)

Pathway: tricarboxylic acid cycle (carbohydrate metabolism) in Terasakiella magnetica.
